Pathway: Arabinogalactan biosynthesis - Mycobacterium - Arthrobacter zhaoxinii
KEGG pathway azx00572
Organism: Arthrobacter zhaoxinii (Prokaryotes > Bacteria > Actinomycetota > Arthrobacter)
Derived from the reference map by orthology, which does not show that the pathway is active here.
Class: Metabolism > Glycan biosynthesis and metabolism

## Galactofuranan biosynthesis, decaprenyl phosphate + UDP-GlcNAc (+ dTDP-Rha/UDP-Galf) => GL-5 (module M00888, partly present)
1. Decaprenol phosphate + UDP-N-acetyl-D-glucosamine => GlcNAc-pyrophosphoryldecaprenol. Reaction R12075. No gene is listed for this step.
2. GlcNAc-pyrophosphoryldecaprenol + dTDP-L-rhamnose => Rhamnosyl-N-acetyl-glucosaminyl-decaprenyl diphosphate. Reaction R12077. No gene is listed for this step.
3. Rhamnosyl-N-acetyl-glucosaminyl-decaprenyl diphosphate + UDP-alpha-D-galactofuranose => Glycolipid 3. UDP-alpha-D-galactofuranose + Rhamnosyl-N-acetyl-glucosaminyl-decaprenyl diphosphate <=> UDP + Glycolipid 3 (R12078, EC 2.4.1.287). Catalysed by rhamnopyranosyl-N-acetylglucosaminyl-diphospho-decaprenol beta-1,3/1,4-galactofuranosyltransferase: N2K95_11105.
4. Glycolipid 3 => Glycolipid 4. UDP-alpha-D-galactofuranose + Glycolipid 3 <=> UDP + Glycolipid 4 (R12079, EC 2.4.1.287). Catalysed by rhamnopyranosyl-N-acetylglucosaminyl-diphospho-decaprenol beta-1,3/1,4-galactofuranosyltransferase: N2K95_11105.
5. Glycolipid 4 => Glycolipid 5. UDP-alpha-D-galactofuranose + Glycolipid 4 <=> UDP + Glycolipid 5 (R12080, EC 2.4.1.288). Catalysed by galactofuranosylgalactofuranosylrhamnosyl-N-acetylglucosaminyl-diphospho-decaprenol beta-1,5/1,6-galactofuranosyltransferase: N2K95_11575.
